L-leucine biosynthesis in Amycolatopsis bartoniae

Class: Amino-acid biosynthesis. Proteins placed by automatic annotation (unreviewed entries).

Sub-pathway: L-leucine from 3-methyl-2-oxobutanoate
Step 1 of 4: 2-isopropylmalate synthase (EC 2.3.3.13). Genes: leuA (GCM10017566_56500, A0A8H9J1P2)
  3-methyl-2-oxobutanoate + acetyl-CoA + H2O = (2S)-2-isopropylmalate + CoA + H(+) [RHEA:21524]
Step 2 of 4: 3-isopropylmalate dehydratase (EC 4.2.1.33). Genes: leuC (GCM10017566_30440, A0A8H9IRZ0), leuD (GCM10017566_41600, A0A8H9M6A6), leuC (GCM10017566_47450, A0A8H9M6T2), leuC (GCM10017566_41610, A0A8H9MDL4), leuD (GCM10017566_30380, A0A8H9MDT1), leuD (GCM10017566_47460, A0A8H9ME18)
  (2R,3S)-3-isopropylmalate = (2S)-2-isopropylmalate [RHEA:32287]
Step 3 of 4: 3-isopropylmalate dehydrogenase (EC 1.1.1.85). Genes: leuB (GCM10017566_30450, A0A8H9IXW3), leuB (GCM10017566_44400, A0A8H9J0C1)
  (2R,3S)-3-isopropylmalate + NAD(+) = 4-methyl-2-oxopentanoate + CO2 + NADH [RHEA:32271]
Step 4 of 4: branched-chain-amino-acid transaminase (EC 2.6.1.42). Genes: ilvE (GCM10017566_68150, A0A8H9M8M1)
  L-isoleucine + 2-oxoglutarate = (S)-3-methyl-2-oxopentanoate + L-glutamate [RHEA:24801]
  L-valine + 2-oxoglutarate = 3-methyl-2-oxobutanoate + L-glutamate [RHEA:24813]
  L-leucine + 2-oxoglutarate = 4-methyl-2-oxopentanoate + L-glutamate [RHEA:18321]
